A KEGG organism pathway
Organism: Seohaeicola sp. tig00000074 (Prokaryotes > Bacteria > Alphaproteobacteria > Seohaeicola)
Genes are placed on KEGG's reference pathway by orthology. The organism may not use every step.
Only part of this genome's gene assignments is listed here.

[Genes]
flgC (ACMUJL_00585): flagellar basal-body rod protein FlgC [K02388]
flgC (ACMUJL_09960): flagellar basal-body rod protein FlgC [K02388]
flgC (ACMUJL_12440): flagellar basal-body rod protein FlgC [K02388]
flgK (ACMUJL_10085): flagellar hook-associated protein 1 [K02396]
flgK (ACMUJL_16505): flagellar hook-associated protein 1 [K02396]
flgM (ACMUJL_00655): negative regulator of flagellin synthesis FlgM [K02398]
flhA (ACMUJL_00630): flagellar biosynthesis protein FlhA [K02400]
flhA (ACMUJL_09980): flagellar biosynthesis protein FlhA [K02400]
flhA (ACMUJL_12385): flagellar biosynthesis protein FlhA [K02400]
flhB (ACMUJL_09990): flagellar biosynthesis protein FlhB [K02401]
flhB (ACMUJL_12395): flagellar biosynthesis protein FlhB [K02401]
fliD (ACMUJL_00695): flagellar hook-associated protein 2 [K02407]
fliF (ACMUJL_10015): flagellar M-ring protein FliF [K02409]
fliF (ACMUJL_12350): flagellar M-ring protein FliF [K02409]
ACMUJL_10020: FliH/SctL family protein [K02411]
fliP (ACMUJL_10030): flagellar biosynthesis protein FliP [K02419]
fliP (ACMUJL_12335): flagellar biosynthesis protein FliP [K02419]
ACMUJL_09970: flagellar biosynthetic protein FliQ [K02420]
rpoD (ACMUJL_18165): RNA polymerase primary sigma factor [K03086]
ACMUJL_00700: sigma-54 interaction domain-containing protein [K10941]

This pathway is Flagellar assembly - Seohaeicola sp. tig00000074.
KEGG pathway seoh02040
Class: Cellular Processes > Cell motility
